# Steroid biosynthesis - Kovacikia minuta
KEGG pathway kov00100
Organism: Kovacikia minuta (Prokaryotes > Bacteria > Cyanobacteriota > Kovacikia)
Projected from a reference pathway through KEGG orthologs, so not all of it need apply to this organism.
Class: Metabolism > Lipid metabolism

## Reactions
  trans,trans-Farnesyl diphosphate => Presqualene diphosphate. 2 trans,trans-Farnesyl diphosphate <=> Diphosphate + Presqualene diphosphate (R00702, EC 2.5.1.21). Catalysed by farnesyl-diphosphate farnesyltransferase: K9N68_21530.
  Presqualene diphosphate => Squalene. Presqualene diphosphate + NADPH + H+ <=> Diphosphate + Squalene + NADP+ (R02872, EC 2.5.1.21). Catalysed by farnesyl-diphosphate farnesyltransferase: K9N68_21530.
